Target: Hs6st3
Organism: Mus musculus (translated from human by orthology)
Identifier: Q9QYK4
Protein name: Heparan-sulfate 6-O-sulfotransferase 3

Regulation collected from pathway and interaction resources:
1. Ar (Androgen receptor) regulates transcription of Hs6st3 [HTRIdb; PMID 20610535]
2. Foxp3 (Forkhead box protein P3) regulates transcription of Hs6st3 [HTRIdb; PMID 20554955]